One subsystem of AGORA2 Clostridium sp 7 2 43FAA, a genome-scale metabolic model of Clostridium sp 7 2 43FAA, version 2.01: 3 reactions and 4 genes.

1. histidinol-phosphatase, EC 3.1.3.15
   H2O + L-Histidinol phosphate → L-Histidinol + phosphate  (cytosol)
   Genes: 457396.3.2725_11.peg or 457396.3.695_11.peg

2. Histidinol-phosphate aminotransferase (EC 2.6.1.9)
   2-Oxoglutarate + L-Histidinol phosphate ⇌ L-glutamate + 3-(Imidazol-4-yl)-2-oxopropyl phosphate  (cytosol)
   Genes: 457396.3.3224_9.peg

3. Imidazole Acetaldeyde Dehydrogenase, EC 1.2.1.3
   H2O + imidazole-4-acetaldehyde + NAD+ → 2 H+ + imidazol-4-ylacetate + NADH  (cytosol)
   Genes: 457396.3.peg.942

Subsystem: Histidine metabolism